MapMan bin: RNA processing > organelle machinery > pre-mRNA splicing > plastidial RNA splicing > group-II intron splicing > splicing factor (CRS1)
Species: Eragrostis curvula
Database: MapMan bin assignment (PLAZA 5.0)
Identifier: 16.11.4.1.1.8
Parent bin: RNA processing > organelle machinery > pre-mRNA splicing > plastidial RNA splicing > group-II intron splicing

Genes assigned to this bin (2):
- EJB05_49672
- EJB05_49963
